Tryptophan metabolism - Anoxybacillus ayderensis
KEGG pathway aayd00380
Organism: Anoxybacillus ayderensis (Prokaryotes > Bacteria > Bacilli > Anoxybacillus)
Genes are placed on KEGG's reference pathway by orthology. The organism may not use every step.
Only part of this genome's gene assignments is listed here.
Class: Metabolism > Amino acid metabolism

Reactions:
L-Formylkynurenine => L-Kynurenine. L-Formylkynurenine + H2O <=> Formate + L-Kynurenine (R01959, EC 3.5.1.9). Catalysed by arylformamidase: B379_12620.
3-Hydroxyanthranilate => Cinnavalininate. 2 3-Hydroxyanthranilate + 4 Oxygen <=> Cinnavalininate + 2 Superoxide + 2 Hydrogen peroxide + 2 H+ (R02670, EC 1.11.1.21). Catalysed by catalase-peroxidase: katG (B379_13820).
Indole-3-acetaldehyde => Indole-3-acetate. Indole-3-acetaldehyde + NAD+ + H2O <=> Indole-3-acetate + NADH + H+ (R02678, EC 1.2.1.3). Catalysed by aldehyde dehydrogenase (NAD+): B379_05235.
Formylanthranilate => Anthranilate. Formylanthranilate + H2O <=> Formate + Anthranilate (R00988, EC 3.5.1.9). Catalysed by arylformamidase: B379_12620.
2-Oxoadipate => Glutaryl-CoA. 2-Oxoadipate + CoA + NAD+ <=> Glutaryl-CoA + CO2 + NADH + H+ (R01933, EC 1.2.1.-). Catalysed by dihydrolipoyl dehydrogenase: lpdA (B379_01920), lpdA (B379_12395).
Acetoacetyl-CoA => Acetyl-CoA. 2 Acetyl-CoA <=> CoA + Acetoacetyl-CoA (R00238, EC 2.3.1.9). Catalysed by acetyl-CoA C-acetyltransferase: B379_07460.
5-Hydroxy-N-formylkynurenine => 5-Hydroxykynurenine. 5-Hydroxy-N-formylkynurenine + H2O <=> 5-Hydroxykynurenine + Formate (R04911, EC 3.5.1.9). Catalysed by arylformamidase: B379_12620.
5-Hydroxyindoleacetaldehyde => 5-Hydroxyindoleacetate. 5-Hydroxyindoleacetaldehyde + NAD+ + H2O <=> 5-Hydroxyindoleacetate + H+ + NADH (R04903, EC 1.2.1.3). Catalysed by aldehyde dehydrogenase (NAD+): B379_05235.
